Organism: Mus musculus
Source: Rat Genome Database disease ontology annotations
Evidence codes: ISO sequence orthology

Genes annotated directly (1):
- Pdhb: ISO from CTD; ISO from OMIM; ISO from ClinVar PMID:15138885

Disease: Pyruvate Dehydrogenase E1-Beta Deficiency
Identifier: DOID:9004857
Synonyms: PDHBD; PDHB-RELATED CONDITION
Parent terms: is a pyruvate decarboxylase deficiency
